A KEGG organism pathway
Organism: Methanosarcina barkeri MS (Prokaryotes > Archaea > Methanobacteriota > Methanosarcina)
Projected from a reference pathway through KEGG orthologs, so not all of it need apply to this organism.

Reaction sequence 1 (genes listed for only part of it):
Step 1: L-Aspartate => 4-Phospho-L-aspartate. ATP + L-Aspartate <=> ADP + 4-Phospho-L-aspartate (R00480, EC 2.7.2.4). Catalysed by aspartate kinase: MSBRM_0135.
Step 2: 4-Phospho-L-aspartate => L-Aspartate 4-semialdehyde. L-Aspartate 4-semialdehyde + Orthophosphate + NADP+ <=> 4-Phospho-L-aspartate + NADPH + H+ (R02291, EC 1.2.1.11). Catalysed by aspartate-semialdehyde dehydrogenase: MSBRM_0283.
Step 3: L-Aspartate 4-semialdehyde => (2S,4S)-4-Hydroxy-2,3,4,5-tetrahydrodipicolinate. L-Aspartate 4-semialdehyde + Pyruvate <=> (2S,4S)-4-Hydroxy-2,3,4,5-tetrahydrodipicolinate + H2O (R10147, EC 4.3.3.7). Catalysed by 4-hydroxy-tetrahydrodipicolinate synthase: MSBRM_3405.
Step 4: (2S,4S)-4-Hydroxy-2,3,4,5-tetrahydrodipicolinate => 2,3,4,5-Tetrahydrodipicolinate. 2,3,4,5-Tetrahydrodipicolinate + NAD+ + H2O <=> (2S,4S)-4-Hydroxy-2,3,4,5-tetrahydrodipicolinate + NADH + H+ (R04198, EC 1.17.1.8). Catalysed by 4-hydroxy-tetrahydrodipicolinate reductase: MSBRM_3404. Alternatively: 2,3,4,5-Tetrahydrodipicolinate + NADP+ + H2O <=> (2S,4S)-4-Hydroxy-2,3,4,5-tetrahydrodipicolinate + NADPH + H+ (R04199, EC 1.17.1.8). Catalysed by 4-hydroxy-tetrahydrodipicolinate reductase: MSBRM_3404.
Step 5: 2,3,4,5-Tetrahydrodipicolinate <=> LL-2,6-Diaminoheptanedioate. LL-2,6-Diaminoheptanedioate + 2-Oxoglutarate <=> 2,3,4,5-Tetrahydrodipicolinate + L-Glutamate + H2O (R07613, EC 2.6.1.83). Catalysed by LL-diaminopimelate aminotransferase: MSBRM_1289.
Step 6: LL-2,6-Diaminoheptanedioate <=> meso-2,6-Diaminoheptanedioate. Reaction R02735. No gene is listed for this step.
Step 7: meso-2,6-Diaminoheptanedioate => L-Lysine. meso-2,6-Diaminoheptanedioate <=> L-Lysine + CO2 (R00451, EC 4.1.1.20). Catalysed by diaminopimelate decarboxylase: MSBRM_2915.

Further reactions:
* 2-Oxoglutarate + Acetyl-CoA => (R)-2-Hydroxybutane-1,2,4-tricarboxylate. Acetyl-CoA + H2O + 2-Oxoglutarate <=> (R)-2-Hydroxybutane-1,2,4-tricarboxylate + CoA (R00271, EC 2.3.3.14). Catalysed by methanogen homocitrate synthase: MSBRM_2239.
* (R)-2-Hydroxybutane-1,2,4-tricarboxylate <=> (Z)-But-1-ene-1,2,4-tricarboxylate. (R)-2-Hydroxybutane-1,2,4-tricarboxylate <=> (Z)-But-1-ene-1,2,4-tricarboxylate + H2O (R03444, EC 4.2.1.114). Catalysed by methanogen homoaconitase large subunit: MSBRM_0704; methanogen homoaconitase small subunit: MSBRM_1355, MSBRM_2710.
* (Z)-But-1-ene-1,2,4-tricarboxylate <=> Homoisocitrate. Homoisocitrate <=> (Z)-But-1-ene-1,2,4-tricarboxylate + H2O (R04371, EC 4.2.1.114). Catalysed by methanogen homoaconitase large subunit: MSBRM_0704; methanogen homoaconitase small subunit: MSBRM_1355, MSBRM_2710.
* Homoisocitrate <=> 2-Oxoadipate. Homoisocitrate + NAD+ <=> 2-Oxoadipate + CO2 + NADH + H+ (R01934, EC 1.1.1.87). Catalysed by methanogen homoisocitrate dehydrogenase: MSBRM_2706.
* N-Succinyl-2-L-amino-6-oxoheptanedioate <=> N-Succinyl-LL-2,6-diaminoheptanedioate. N-Succinyl-LL-2,6-diaminoheptanedioate + 2-Oxoglutarate <=> N-Succinyl-2-L-amino-6-oxoheptanedioate + L-Glutamate (R04475, EC 2.6.1.17). Catalysed by acetylornithine/N-succinyldiaminopimelate aminotransferase: MSBRM_0124, MSBRM_1871.
* L-Lysine <=> (2R,3R)-3-Methylornithine (R10010, EC 5.4.99.58). Catalysed by methylornithine synthase: MSBRM_0156.
* (2R,3R)-3-Methylornithine + L-Lysine => (2R,3R)-3-Methylornithinyl-N6-lysine. L-Lysine + (2R,3R)-3-Methylornithine + ATP <=> (2R,3R)-3-Methylornithinyl-N6-lysine + Products of ATP breakdown (R10011, EC 6.3.2.59). Catalysed by 3-methylornithine--L-lysine ligase: MSBRM_0157.
* (2R,3R)-3-Methylornithinyl-N6-lysine => (2R,3R)-3-Methylglutamyl-5-semialdehyde-N6-lysine. (2R,3R)-3-Methylornithinyl-N6-lysine + NAD+ + H2O <=> (2R,3R)-3-Methylglutamyl-5-semialdehyde-N6-lysine + Ammonia + NADH + H+ (R10012, EC 1.4.1.-). Catalysed by 3-methylornithyl-N6-L-lysine dehydrogenase: MSBRM_0158.
* L-Homoserine <=> L-Aspartate 4-semialdehyde. L-Homoserine + NAD+ <=> L-Aspartate 4-semialdehyde + NADH + H+ (R01773, EC 1.1.1.3). Catalysed by homoserine dehydrogenase: MSBRM_1020.
* L-Homoserine <=> L-Aspartate 4-semialdehyde. L-Homoserine + NADP+ <=> L-Aspartate 4-semialdehyde + NADPH + H+ (R01775, EC 1.1.1.3). Catalysed by homoserine dehydrogenase: MSBRM_1020.

The pathway described above: Lysine biosynthesis - Methanosarcina barkeri MS
KEGG pathway mby00300
Class: Metabolism > Amino acid metabolism

Modules complete in this genome:
* 2-Oxocarboxylic acid chain extension, 2-oxoglutarate => 2-oxoadipate => 2-oxopimelate => 2-oxosuberate (M00608)
